# Photosynthesis > photophosphorylation > photosystem II > repair and reassembly cycle > photoprotective factor (MPH1)

Organism: Cenchrus purpureus
Source: MapMan bin assignment (PLAZA 5.0)

Genes assigned to this bin (1):
- GWHGAORA059423

Identifier: 1.1.1.4.5
Parent bin: Photosynthesis > photophosphorylation > photosystem II > repair and reassembly cycle
